One subsystem of 33007.25 (emmamglass/ProbioticsAndWomensHealth), a genome-scale metabolic model of Winkia neuii: 3 reactions and 1 gene.
The model file names no subsystems; reactions are grouped by the subsystem or pathway that their identifiers have in BiGG, VMH, KEGG or MetaCyc, so a group may be only a fragment of its pathway.
The model names genes by KEGG entries, such as meti:DK427_18055. These are probably homologs, not this organism's own genes.

1. RXN-7658, EC 1.3.1.-
   NADPH + H+ + Geranylgeranyl diphosphate ⇌ Dihydrogeranylgeranyl diphosphate + NADP  (cytosol)
   Genes: meti:DK427_18055

2. RXN-7659, EC 1.3.1.-
   NADPH + H+ + Dihydrogeranylgeranyl diphosphate ⇌ NADP + Tetrahydrogeranylgeranyl diphosphate  (cytosol)
   Genes: meti:DK427_18055

3. RXN-7660, EC 1.3.1.-
   Tetrahydrogeranylgeranyl diphosphate + NADPH + H+ ⇌ Phytyl diphosphate + NADP  (cytosol)
   Genes: meti:DK427_18055

Subsystem: phytyl diphosphate biosynthesis